Glutathione biosynthesis

Organism: Pistacia vera
Source: Plant Reactome R-PVE-1119483

Inferred computationally, by protein orthology, from the curated rice pathway; names of forms and residue numbers follow that pathway's proteins.

Parent pathway: Cofactor biosyntheses

Steps:

Reaction 1: glutathione synthetase
Inputs: gGluCys + ATP + Gly
Outputs: GSH + Pi + ADP
Compartment: cytosol
Catalysed by: Homologues of glutathione synthetase (LOC_OS12G34380.1), glutathione synthase activity (EC 6.3.2.3)
Where:
  gGluCys = L-gamma-glutamyl-L-cysteinate(1-)
  Gly = glycine zwitterion
  GSH = glutathionate(1-)
  Homologues of glutathione synthetase (LOC_OS12G34380.1) = any of LOC116134865, EVM0011692

Members (2): EVM0011692, LOC116134865